A KEGG organism pathway
Organism: Leisingera sp. NJS204 (Prokaryotes > Bacteria > Alphaproteobacteria > Leisingera)
Derived from the reference map by orthology, which does not show that the pathway is active here.

Reaction sequence 1:
1. Nitrate <=> Nitrite. Nitrite + Acceptor + H2O <=> Nitrate + Reduced acceptor (R00798, EC 1.7.99.-). Catalysed by assimilatory nitrate reductase catalytic subunit: ETW24_03570; nitrate reductase (cytochrome): napA (ETW24_18575); nitrate reductase (cytochrome), electron transfer subunit: ETW24_18570.
  Alternative to step 1: Nitrate => Nitrite. 2 Ferrocytochrome + Nitrate <=> 2 Ferricytochrome + Nitrite + H2O (R03071, EC 1.9.6.1). Catalysed by nitrate reductase (cytochrome): napA.
2. Nitrite => Nitric oxide. Nitric oxide + H2O + Ferricytochrome c <=> Nitrite + Ferrocytochrome c + H+ (R00783, EC 1.7.2.1). Catalysed by nitrite reductase (NO-forming): nirK (ETW24_20215). Alternatively: Nitric oxide + H2O + Oxidized azurin <=> Nitrite + Reduced azurin + H+ (R00785, EC 1.7.2.1). Catalysed by nitrite reductase (NO-forming): nirK.
3. Nitric oxide => Nitrous oxide. 2 Nitric oxide + 2 Ferrocytochrome c + 2 H+ <=> Nitrous oxide + 2 Ferricytochrome c + H2O (R00294, EC 1.7.2.5). Catalysed by nitric oxide reductase subunit C: ETW24_15135; nitric oxide reductase subunit B: ETW24_15130.
4. Nitrous oxide => Nitrogen. Nitrogen + 2 Ferricytochrome c + H2O <=> Nitrous oxide + 2 Ferrocytochrome c + 2 H+ (R02804, EC 1.7.2.4). Catalysed by nitrous-oxide reductase: nosZ (ETW24_15650).

Reaction sequence 2:
1. Nitrate <=> Nitrite. Reaction R00798 (ETW24_03570, napA, ETW24_18570), as in step 1 of reaction sequence 1.
2. Nitrite => Ammonia. Ammonia + 3 NAD+ + 2 H2O <=> Nitrite + 3 NADH + 3 H+ (R00787, EC 1.7.1.4). Catalysed by nitrite reductase [NAD(P)H] small subunit: nirD (ETW24_03575); nitrite reductase [NAD(P)H] large subunit: ETW24_03580. Alternatively: Ammonia + 3 NADP+ + 2 H2O <=> Nitrite + 3 NADPH + 3 H+ (R00789, EC 1.7.1.4). Catalysed by nitrite reductase [NAD(P)H] small subunit: nirD; nitrite reductase [NAD(P)H] large subunit: ETW24_03580.

Further reactions:
  Ammonia => L-Glutamine. ATP + L-Glutamate + Ammonia <=> ADP + Orthophosphate + L-Glutamine (R00253, EC 6.3.1.2). Catalysed by glutamine synthetase: ETW24_11975, ETW24_11985, ETW24_14910, ETW24_04400, ETW24_04505, glnA (ETW24_10700).
  L-Glutamate <=> Ammonia. L-Glutamate + NAD+ + H2O <=> 2-Oxoglutarate + Ammonia + NADH + H+ (R00243, EC 1.4.1.3). Catalysed by glutamate dehydrogenase (NAD(P)+): ETW24_13785.
  L-Glutamate <=> Ammonia. L-Glutamate + NADP+ + H2O <=> 2-Oxoglutarate + Ammonia + NADPH + H+ (R00248, EC 1.4.1.13, 1.4.1.3). Catalysed by glutamate dehydrogenase (NAD(P)+): ETW24_13785; glutamate synthase (NADPH) large chain: gltB (ETW24_19520); glutamate synthase (NADPH) small chain: ETW24_19530.
  L-Glutamine => L-Glutamate. 2 L-Glutamate + NADP+ <=> L-Glutamine + 2-Oxoglutarate + NADPH + H+ (R00114, EC 1.4.1.13). Catalysed by glutamate synthase (NADPH) large chain: gltB; glutamate synthase (NADPH) small chain: ETW24_19530.
  CO2 => HCO3-. HCO3- + H+ <=> CO2 + H2O (R10092, EC 4.2.1.1). Catalysed by carbonic anhydrase: ETW24_18160.
  2-Nitropropane => Nitrite. Ethylnitronate + Oxygen + Reduced FMN <=> Acetaldehyde + Nitrite + FMN + H2O (R00025, EC 1.13.12.16). Catalysed by nitronate monooxygenase: ETW24_01625.

Other genes on the map:
  ETW24_03595: nitrate ABC transporter substrate-binding protein [K15576]
  ETW24_03590: ABC transporter permease [K15577]
  ETW24_03585: ATP-binding cassette domain-containing protein [K15578; EC 7.3.2.4]

This pathway is Nitrogen metabolism - Leisingera sp. NJS204.
KEGG pathway lej00910
Class: Metabolism > Energy metabolism

Modules complete in this genome:
  Denitrification, nitrate => nitrogen (M00529)
  Assimilatory nitrate reduction, nitrate => ammonia (M00531)
